Glycerol fermentation in Smittium megazygosporum

Class: Polyol metabolism. Proteins placed by automatic annotation (unreviewed entries).

Sub-pathway: glycerone phosphate from glycerol (oxidative route)
Step 2 of 2: glycerone kinase (EC 2.7.1.29); triokinase (EC 2.7.1.28). Genes: BB560_005821 (A0A2T9YV88)
  dihydroxyacetone + ATP = dihydroxyacetone phosphate + ADP + H(+) [RHEA:15773]
  D-glyceraldehyde + ATP = D-glyceraldehyde 3-phosphate + ADP + H(+) [RHEA:13941]
